Pyridoxal 5'-phosphate salvage in Comamonas kerstersii

Class: Cofactor metabolism. Proteins placed by automatic annotation (unreviewed entries).

Sub-pathway: pyridoxal 5'-phosphate from pyridoxine 5'-phosphate
Step 1 of 1: pyridoxal 5'-phosphate synthase (EC 1.4.3.5). Genes: pdxH (AS359_08275, A0A0W7YV29)
  pyridoxine 5'-phosphate + O2 = pyridoxal 5'-phosphate + H2O2 [RHEA:15149]
  pyridoxamine 5'-phosphate + O2 + H2O = pyridoxal 5'-phosphate + H2O2 + NH4(+) [RHEA:15817]
